Strigolactone-mediated axillary bud dormancy and suppression of tillering

Organism: Picea abies
Source: Plant Reactome R-PAB-9924511; GO: gravitropism (GO:0009630)

Inferred computationally, by protein orthology, from the curated rice pathway; names of forms and residue numbers follow that pathway's proteins.

Part of: Shoot gravitropism: development, growth, and architecture of shoot in response to gravity

Steps (the source gives no order):

(1) Expression of DWARF3
Outputs: MA_91155g0010
Location: nucleoplasm

(2) Expression of OsTB1
Outputs: Homologues of OsTB1
Location: nucleoplasm
Positive regulators: Homologues of IPA1 (SPL14)
Where:
  Homologues of OsTB1 = any of MA_35349g0010, MA_16704g0010, MA_49143g0010
  Homologues of IPA1 (SPL14) = any of MA_22749g0010, MA_10429891g0020, MA_10429891g0010, MA_10435426g0010, MA_10427464g0040, MA_10427464g0020
Follows, from another pathway: Strigolactone signaling

Participating genes (10): MA_10427464g0020, MA_10427464g0040, MA_10429891g0010, MA_10429891g0020, MA_10435426g0010, MA_16704g0010, MA_22749g0010, MA_35349g0010, MA_49143g0010, MA_91155g0010